One subsystem of Path2Models BMID000000140833, a genome-scale metabolic model of Populus trichocarpa: 11 reactions and 25 genes.
The model assigns no subsystems; reactions are grouped by the KEGG pathway of their KEGG reaction, so a group may be only a fragment of its pathway. Arrows are two-way because the pipeline did not curate directions.

1. 1-(5-phospho-D-ribosyl)-ATP:diphosphate phospho-alpha-D-ribosyl-transferase, EC 2.4.2.17
   ATP + 5-phosphoribosyl diphosphate <=> diphosphate(3-) + 1-(5-phospho-D-ribosyl)-ATP  (intracellular)
   Genes: POPTR_915124 or POPTR_923360

2. Phosphoribosyl-ATP pyrophosphohydrolase, EC 3.6.1.31
   H(+) + diphosphate(3-) + 1-(5-phosphoribosyl)-5'-AMP <=> 1-(5-phospho-D-ribosyl)-ATP + H2O  (intracellular)
   Genes: POPTR_837290

3. 5-Amino-2-oxopentanoate:2-oxoglutarate aminotransferase, EC 2.6.1.9
   3-(imidazol-4-yl)-2-oxopropyl phosphate(2-) + L-glutamate <=> L-histidinol phosphate(1-) + 2-oxoglutarate  (intracellular)
   Genes: POPTR_287731

4. D-erythro-1-(Imidazol-4-yl)glycerol 3-phosphate hydro-lyase, EC 4.2.1.19
   3-(imidazol-4-yl)-2-oxopropyl phosphate(2-) + H2O <=> D-erythro-1-(imidazol-4-yl)glycerol 3-phosphate(2-)  (intracellular)
   Genes: POPTR_231186

5. R04558, EC 2.4.2.-, 4.1.3.-
   H(+) + D-erythro-1-(imidazol-4-yl)glycerol 3-phosphate(2-) + 5-amino-1-(5-phospho-D-ribosyl)imidazole-4-carboxamide(2-) + L-glutamate <=> 5-[(5-phospho-1-deoxy-D-ribulos-1-ylimino)methylamino]-1-(5-phospho-D-ribosyl)imidazole-4-carboxamide + L-glutamine zwitterion  (intracellular)
   Genes: POPTR_1087799 or POPTR_839625

6. N-(5'-Phospho-D-ribosylformimino)-5-amino-1- (5''-phospho-D-ribosyl)-4-imidazolecarboxamide ketol-isomerase, EC 5.3.1.16
   1-(5-phospho-D-ribosyl)-5-[(5-phospho-D-ribosylamino)methylideneamino]imidazole-4-carboxamide(4-) <=> 5-[(5-phospho-1-deoxy-D-ribulos-1-ylimino)methylamino]-1-(5-phospho-D-ribosyl)imidazole-4-carboxamide  (intracellular)
   Genes: POPTR_198403 or POPTR_849847

7. 1-(5-phospho-D-ribosyl)-AMP 1,6-hydrolase, EC 3.5.4.19
   1-(5-phospho-D-ribosyl)-5-[(5-phospho-D-ribosylamino)methylideneamino]imidazole-4-carboxamide(4-) <=> 1-(5-phosphoribosyl)-5'-AMP + H2O  (intracellular)
   Genes: POPTR_837290

8. L-histidine carboxy-lyase (histamine-forming), EC 4.1.1.22, 4.1.1.28
   H(+) + L-histidine zwitterion <=> CO(2) + histaminium  (intracellular)
   Genes: POPTR_789810 or POPTR_559359 or POPTR_816223

9. Imidazole acetaldehyde:NAD+ oxidoreductase, EC 1.2.1.3
   2 H(+) + NADH(2-) + imidazole-4-acetate <=> imidazole-4-acetaldehyde + H2O + NAD(+)  (intracellular)
   Genes: POPTR_666446 or POPTR_706284 or POPTR_745820 or POPTR_754562 or POPTR_823362 or POPTR_830473 or POPTR_831510 or POPTR_832403 or POPTR_853157 or POPTR_861574 or POPTR_928126

10. L-histidinal:NAD+ oxidoreductase, EC 1.1.1.23
   H2O + L-histidinal + NAD(+) <=> 2 H(+) + NADH(2-) + L-histidine zwitterion  (intracellular)
   Genes: POPTR_550607 or POPTR_837236

11. L-Histidinol:NAD+ oxidoreductase, EC 1.1.1.23
   H(+) + NADH(2-) + L-histidinal <=> L-histidinol(1+) + NAD(+)  (intracellular)
   Genes: POPTR_550607 or POPTR_837236

Genes: POPTR_789810, POPTR_559359, POPTR_816223, POPTR_666446, POPTR_706284, POPTR_745820, POPTR_754562, POPTR_823362, POPTR_830473, POPTR_831510, POPTR_832403, POPTR_853157, POPTR_861574, POPTR_928126, POPTR_915124, POPTR_923360, POPTR_550607, POPTR_837236, POPTR_287731, POPTR_231186, POPTR_198403, POPTR_849847, POPTR_837290, POPTR_1087799, POPTR_839625

Subsystem: Histidine metabolism